Siroheme biosynthesis in Magnetovibrio blakemorei

Class: Porphyrin-containing compound metabolism. Proteins placed by automatic annotation (unreviewed entries).

Other members. Genes: BEN30_12245 (A0A1E5Q6I0), BEN30_06440 (A0A1E5QAH7)
